flavonol biosynthesis

Organism: Kalanchoe laxiflora
Source: KlaxifloraCyc enzyme list, placed on PMN pathways by enzyme name (computationally predicted pathway/genome database)

Steps:
1. (+)-dihydrokaempferol + NADPH + dioxygen => (+)-taxifolin + NADP+ + H2O (EC 1.14.13.21; RXN-525)
   enzyme: flavonoid 3'-monooxygenase, encoded by Kalax.0227s0050, Kalax.0036s0154, Kalax.0003s0211, Kalax.0093s0004, Kalax.0214s0002, Kalax.0001s0045, Kalax.0120s0031, Kalax.0129s0038, Kalax.0120s0030, Kalax.0783s0021, Kalax.0783s0022, Kalax.0783s0023, Kalax.0003s0210, Kalax.0003s0212, Kalax.0577s0015, Kalax.1109s0011, Kalax.1109s0012, Kalax.1109s0013, Kalax.0189s0003, Kalax.0786s0003, Kalax.0196s0001, Kalax.0914s0009, Kalax.0012s0247, Kalax.0028s0135, Kalax.0028s0136, Kalax.0028s0137, Kalax.0028s0138, Kalax.0028s0199, Kalax.0028s0200, Kalax.0101s0031, Kalax.0013s0036
2. (+)-taxifolin + dioxygen + NADPH + H+ => (+)-dihydromyricetin + NADP+ + H2O (EC 1.14.13; RXN-13718)
   no enzyme is linked to this step in the database
3. (+)-dihydrokaempferol + 2 dioxygen + 2 NADPH + H+ => (+)-dihydromyricetin + 2 NADP+ + 2 H2O (EC 1.14.13.88; RXN-7782)
   no enzyme is linked to this step in the database
4. (+)-dihydromyricetin + 2-oxoglutarate + dioxygen => myricetin + succinate + CO2 + H2O (EC 1.14.20.6; RXN-8450)
   no enzyme is linked to this step in the database
   follows step 2
5. (+)-dihydrokaempferol + 2-oxoglutarate + dioxygen => kaempferol + succinate + CO2 + H2O + H+ (EC 1.14.11.23; RXN1F-93)
   enzyme: Flavonol synthase, encoded by Kalax.0018s0177, Kalax.0099s0013, Kalax.0966s0008, Kalax.0038s0065, Kalax.0407s0032, Kalax.0385s0035, Kalax.0086s0084, Kalax.0043s0099, Kalax.1012s0009, Kalax.0223s0024, Kalax.0113s0038, Kalax.0359s0029, Kalax.0304s0028, Kalax.0043s0097, Kalax.0703s0001, Kalax.0193s0019, Kalax.0498s0013
6. kaempferol + NADPH + H+ + dioxygen => quercetin + NADP+ + H2O (EC 1.14.13.21; RXN-12510)
   no enzyme is linked to this step in the database
7. (+)-taxifolin + 2-oxoglutarate + dioxygen => quercetin + succinate + CO2 + H2O (EC 1.14.20.6; RXN-527)
   enzyme: Flavonol synthase, encoded by Kalax.0018s0177, Kalax.0099s0013, Kalax.0966s0008, Kalax.0038s0065, Kalax.0407s0032, Kalax.0385s0035, Kalax.0086s0084, Kalax.0043s0099, Kalax.1012s0009, Kalax.0223s0024, Kalax.0113s0038, Kalax.0359s0029, Kalax.0304s0028, Kalax.0043s0097, Kalax.0703s0001, Kalax.0193s0019, Kalax.0498s0013
   follows step 1

Genes (48): Kalax.0227s0050, Kalax.0036s0154, Kalax.0003s0211, Kalax.0093s0004, Kalax.0214s0002, Kalax.0001s0045, Kalax.0120s0031, Kalax.0129s0038, Kalax.0120s0030, Kalax.0783s0021, Kalax.0783s0022, Kalax.0783s0023, Kalax.0003s0210, Kalax.0003s0212, Kalax.0577s0015, Kalax.1109s0011, Kalax.1109s0012, Kalax.1109s0013, Kalax.0189s0003, Kalax.0786s0003, Kalax.0196s0001, Kalax.0914s0009, Kalax.0012s0247, Kalax.0028s0135, Kalax.0028s0136, Kalax.0028s0137, Kalax.0028s0138, Kalax.0028s0199, Kalax.0028s0200, Kalax.0101s0031, Kalax.0013s0036, Kalax.0018s0177, Kalax.0099s0013, Kalax.0966s0008, Kalax.0038s0065, Kalax.0407s0032, Kalax.0385s0035, Kalax.0086s0084, Kalax.0043s0099, Kalax.1012s0009, Kalax.0223s0024, Kalax.0113s0038, Kalax.0359s0029, Kalax.0304s0028, Kalax.0043s0097, Kalax.0703s0001, Kalax.0193s0019, Kalax.0498s0013

Identifier: PWY-3101
Pathway class: Flavonol Biosynthesis
Linked pathways: (+)-dihydrokaempferol -> syringetin biosynthesis -> flavonoid biosynthesis
Evidence in the reference record: experimental
References: PMID 20357139

Summary (from the reference record of this pathway):
3 major flavonoids have been described from leaves of greenhouse grown Arabidopsis (ecotype Ws): (1) kaempferol-3-O-gentiobioside-7-rhamnoside, (2) kampferol 3-O-β-D-glucopyranoside-7-O-α-L-rhamnopyranoside and (3) kaempferol 3-O-α-L-rhamnopyranoside-7-O-α-L-rhmnopyranoside. The exact sequence of reactions is not known; here, one of the possibilities is given [PMID 10514319]. In seeds, quercetin is the primary flavonol and kaempferol is the main flavonol in whole flowers, discussed in [PMID 9112784].
